One subsystem of EMBL GEMs Domibacillus antri XD80, a genome-scale metabolic model of Domibacillus antri XD80: 10 reactions and 11 genes.
The model file names no subsystems; reactions are grouped by the subsystem or pathway that their identifiers have in BiGG, VMH, KEGG or MetaCyc, so a group may be only a fragment of its pathway.

1. Sedoheptulose 1,7-bisphosphate D-glyceraldehyde-3-phosphate-lyase, EC 4.1.2.13
   Sedoheptulose 1,7-bisphosphate <=> Dihydroxyacetone phosphate + D-Erythrose 4-phosphate  (cytosol)
   Genes: WP_075396713.1

2. Transaldolase, EC 2.2.1.2
   Glyceraldehyde 3-phosphate + Sedoheptulose 7-phosphate <=> D-Erythrose 4-phosphate + D-Fructose 6-phosphate  (cytosol)
   Genes: WP_075397004.1

3. Transketolase, EC 2.2.1.1
   D-Erythrose 4-phosphate + D-Xylulose 5-phosphate <=> D-Fructose 6-phosphate + Glyceraldehyde 3-phosphate  (cytosol)
   Genes: WP_075398026.1

4. Transketolase, EC 2.2.1.1
   Alpha-D-Ribose 5-phosphate + D-Xylulose 5-phosphate <=> Glyceraldehyde 3-phosphate + Sedoheptulose 7-phosphate  (cytosol)
   Genes: WP_075398026.1

5. Glucose 6-phosphate dehydrogenase, EC 1.1.1.49
   D-Glucose 6-phosphate + NADP+ <=> 6-phospho-D-glucono-1,5-lactone + H+ + NADPH  (cytosol)
   Genes: WP_075397590.1

6. 6-phosphogluconolactonase, EC 3.1.1.31
   6-phospho-D-glucono-1,5-lactone + H2O => 6-Phospho-D-gluconate + H+  (cytosol)
   Genes: WP_075397948.1 or WP_083632390.1

7. Phosphogluconate dehydrogenase, EC 1.1.1.44
   6-Phospho-D-gluconate + NADP+ => CO2 + NADPH + D-Ribulose 5-phosphate  (cytosol)
   Genes: WP_075396955.1 or WP_075399191.1

8. Ribulose 5-phosphate 3-epimerase, EC 5.1.3.1
   D-Ribulose 5-phosphate <=> D-Xylulose 5-phosphate  (cytosol)
   Genes: WP_075398168.1

9. Ribose-5-phosphate isomerase, EC 5.3.1.6
   Alpha-D-Ribose 5-phosphate <=> D-Ribulose 5-phosphate  (cytosol)
   Genes: WP_075396988.1

10. Glucose 6 phosphate isomerase, EC 5.3.1.9
   D-Glucose 6-phosphate <=> Beta D glucose 6 phosphate  (cytosol)
   Genes: WP_075397277.1

Genes: WP_075396713.1, WP_075397590.1, WP_075397277.1, WP_075396955.1, WP_075399191.1, WP_075397948.1, WP_083632390.1, WP_075398168.1, WP_075396988.1, WP_075397004.1, WP_075398026.1

Subsystem: Pentose phosphate pathway